# Cell cycle organisation > DNA replication > preinitiation > helicase auxiliary factor (CDT1)

Organism: Asparagus officinalis
Source: MapMan bin assignment (PLAZA 5.0)

Genes assigned to this bin (5):
evm.TU.AsparagusV1_01.1293.V1.1, evm.TU.AsparagusV1_01.1294.V1.1, evm.TU.AsparagusV1_01.684.V1.1, evm.TU.AsparagusV1_04.1802.V1.1, evm.TU.AsparagusV1_10.1115.V1.1

Identifier: 13.2.1.3
Parent bin: Cell cycle organisation > DNA replication > preinitiation
